L-cysteine biosynthesis in Actinacidiphila yanglinensis

Class: Amino-acid biosynthesis. Proteins placed by automatic annotation (unreviewed entries).

Sub-pathway: L-cysteine from L-homocysteine and L-serine
Step 1 of 2: cystathionine beta-synthase (EC 4.2.1.22). Genes: SAMN05216223_12841 (A0A1H6E952)
  L-homocysteine + L-serine = L,L-cystathionine + H2O [RHEA:10112]
